One subsystem of AGORA2 Lactobacillus brevis KB290, a genome-scale metabolic model of Lactobacillus brevis KB290, version 2.01: 6 reactions and 6 genes.
Reactions are grouped by the subsystem they have in other AGORA2 strains.

reaction | equation | compartment | EC | gene rule | PMID
N-Acetyl-D-galactosaminyl-(N-acetylneuraminyl)-D-galactosyl-D-glucosylceramide Hydrolase | N-Acetyl-D-galactosaminyl-1,4-beta-N-acetylneuraminyl-2,3-alpha-D- galactosyl-1,4-beta-D-glucosylceramide + H2O ⇌ N-acetylneuraminate + GA2 | cytoplasm | - | LVISKB_RS01140 or LVISKB_RS09785 | -
(N-Acetylneuraminyl)-D-galactosyl-D-glucosylceramide hydrolase | beta-D-Galactosyl-1,4-beta-D-glucosylceramide + N-acetylneuraminate ⇌ alpha-N-acetylneuraminosyl-(2->3)-beta-D-galactosyl-(1->4)-beta-D-glucosylceramide(1-) + H2O | cytoplasm | - | LVISKB_RS01140 or LVISKB_RS09785 | -
beta-D-Galactosyl-1,4-beta-D-glucosylceramide galactohydrolase | beta-D-Galactosyl-1,4-beta-D-glucosylceramide + H2O ⇌ D-Galactose + D-glucosyl-N-acylsphingosine | cytoplasm | - | WP_041815758.1 or WP_041815096.1 or LVISKB_RS01150 | -
beta-D-Galactosyl-1,4-beta-D-glucosylceramide galactohydrolase | beta-D-Galactosyl-1,4-beta-D-glucosylceramide + H2O ⇌ beta D-Galactose + D-glucosyl-N-acylsphingosine | cytoplasm | - | LVISKB_RS01150 or WP_041815096.1 or WP_041815758.1 | -
Sphingomyelin Phosphodiesterase | H2O + sphingomyelin betaine → choline phosphate(1-) + N-acylsphingosine + H+ | cytoplasm | 3.1.4.12 | LVISKB_RS11015 | -
Sialidase, Cytosol (Neu2) | N-acetylneuraminosyl-D-galactosyl-N-acetyl-D-galactosaminyl-(N-acetylneuraminosyl)-D-galactosyl-D-glucosylceramide dianion + H2O → N-acetylneuraminate + ganglioside GM1 | cytoplasm | - | LVISKB_RS01140 or LVISKB_RS09785 | -

Subsystem: Sphingolipid metabolism